Organism: Oryza alta
Source: MapMan bin assignment (PLAZA 5.0)

Genes assigned to this bin (12):
GWHGAZTO027148, GWHGAZTO039578, GWHGAZTO077027, GWHGAZTO064628, GWHGAZTO088309, GWHGAZTO042344, GWHGAZTO017037, GWHGAZTO089999, GWHGAZTO012456, GWHGAZTO064502, GWHGAZTO012584, GWHGAZTO068764

MapMan bin: Cytoskeleton organisation > microtubular network > microtubule dynamics > microtubule-stabilizing factor (WDL)
Identifier: 20.1.5.2
Parent bin: Cytoskeleton organisation > microtubular network > microtubule dynamics
